Lipoprotein biosynthesis (diacylglyceryl transfer) in Pukyongia salina

Class: Protein modification. Proteins placed by automatic annotation (unreviewed entries).

Member: phosphatidylglycerol--prolipoprotein diacylglyceryl transferase (EC 2.5.1.145). Genes: lgt (C5O00_01940, A0A2S0HTH5)
  L-cysteinyl-[prolipoprotein] + a 1,2-diacyl-sn-glycero-3-phospho-(1'-sn-glycerol) = an S-1,2-diacyl-sn-glyceryl-L-cysteinyl-[prolipoprotein] + sn-glycerol 1-phosphate + H(+) [RHEA:56712]
